MapMan bin: Photosynthesis > photorespiration > glycine decarboxylase complex > glycine dehydrogenase component P-protein
Species: Coffea canephora
Database: MapMan bin assignment (PLAZA 5.0)
Identifier: 1.3.4.1
Parent bin: Photosynthesis > photorespiration > glycine decarboxylase complex

Genes assigned to this bin (1):
- Cc08_g10590
